A KEGG organism pathway
Organism: Limosilactobacillus gastricus (Prokaryotes > Bacteria > Bacilli > Limosilactobacillus)
Projected from a reference pathway through KEGG orthologs, so not all of it need apply to this organism.

[Reaction sequence 1]
1. L-Glutamine => Carbamoyl phosphate. 2 ATP + L-Glutamine + HCO3- + H2O <=> 2 ADP + Orthophosphate + L-Glutamate + Carbamoyl phosphate (R00575, EC 6.3.5.5). Catalysed by carbamoyl-phosphate synthase large subunit: carB (LG045_03130), LG045_03305; carbamoyl-phosphate synthase small subunit: carA (LG045_03125), LG045_03300.
2. Carbamoyl phosphate => N-Carbamoyl-L-aspartate. Carbamoyl phosphate + L-Aspartate <=> Orthophosphate + N-Carbamoyl-L-aspartate (R01397, EC 2.1.3.2). Catalysed by aspartate carbamoyltransferase catalytic subunit: LG045_03115.
3. N-Carbamoyl-L-aspartate <=> (S)-Dihydroorotate. (S)-Dihydroorotate + H2O <=> N-Carbamoyl-L-aspartate (R01993, EC 3.5.2.3). Catalysed by dihydroorotase: LG045_03120.
4. (S)-Dihydroorotate <=> Orotate. (S)-Dihydroorotate + Fumarate <=> Orotate + Succinate (R01867, EC 1.3.98.1). Catalysed by dihydroorotate dehydrogenase (fumarate): LG045_03135.
5. Orotate + 5-Phospho-alpha-D-ribose 1-diphosphate <=> Orotidine 5'-phosphate. Orotidine 5'-phosphate + Diphosphate <=> Orotate + 5-Phospho-alpha-D-ribose 1-diphosphate (R01870, EC 2.4.2.10). Catalysed by orotate phosphoribosyltransferase: LG045_00245.
6. Orotidine 5'-phosphate => UMP. Orotidine 5'-phosphate <=> UMP + CO2 (R00965, EC 4.1.1.23). Catalysed by orotidine-5'-phosphate decarboxylase: pyrF (LG045_00240).

[Reaction sequence 2 (genes listed for only part of it)]
1. UDP => dUDP. dUDP + Thioredoxin disulfide + H2O <=> Thioredoxin + UDP (R02018, EC 1.17.4.1). Catalysed by ribonucleoside-diphosphate reductase alpha chain: nrdE (LG045_01330); ribonucleoside-diphosphate reductase beta chain: nrdF (LG045_01325).
2. dUDP <=> dUTP. Reaction R02331. No gene is listed for this step.
3. dUTP => dUMP. Reaction R02100. No gene is listed for this step.
4. dUMP => dTMP. dUMP + 5,10-Methylenetetrahydrofolate <=> Dihydrofolate + dTMP (R02101, EC 2.1.1.45). Catalysed by thymidylate synthase: LG045_04630.
5. dTMP => dTDP. ATP + dTMP <=> ADP + dTDP (R02094, EC 2.7.4.9). Catalysed by dTMP kinase: LG045_01365.
6. dTDP <=> dTTP. Reaction R02093. No gene is listed for this step.

[Further reactions]
* UMP <=> UDP. ATP + UMP <=> ADP + UDP (R00158, EC 2.7.4.22). Catalysed by uridylate kinase: LG045_03570.
* Uracil => UMP. UMP + Diphosphate <=> Uracil + 5-Phospho-alpha-D-ribose 1-diphosphate (R00966, EC 2.4.2.9). Catalysed by uracil phosphoribosyltransferase: LG045_07195; pyrimidine operon attenuation protein / uracil phosphoribosyltransferase: pyrR (LG045_00235).
* Uridine => UMP. ATP + Uridine <=> ADP + UMP (R00964, EC 2.7.1.48). Catalysed by uridine kinase: LG045_05800.
* Uridine => UMP. UTP + Uridine <=> UDP + UMP (R00967). Catalysed by uridine kinase: LG045_05800.
* Uridine => UMP. GTP + Uridine <=> GDP + UMP (R00968, EC 2.7.1.48). Catalysed by uridine kinase: LG045_05800.
* Uridine => UMP. ITP + Uridine <=> IDP + UMP (R00970). Catalysed by uridine kinase: LG045_05800.
* Uridine <=> Uracil. Uridine + Orthophosphate <=> Uracil + alpha-D-Ribose 1-phosphate (R01876, EC 2.4.2.2). Catalysed by pyrimidine-nucleoside phosphorylase: LG045_03960.
* Uridine => UMP. dGTP + Uridine <=> dGDP + UMP (R01880). Catalysed by uridine kinase: LG045_05800.
* Uridine => UMP. dTTP + Uridine <=> dTDP + UMP (R02097). Catalysed by uridine kinase: LG045_05800.
* Uridine => UMP. dCTP + Uridine <=> dCDP + UMP (R02327). Catalysed by uridine kinase: LG045_05800.
* Uridine => UMP. dUTP + Uridine <=> dUDP + UMP (R02332). Catalysed by uridine kinase: LG045_05800.
* dUMP => dUDP. ATP + dUMP <=> ADP + dUDP (R02098, EC 2.7.4.9). Catalysed by dTMP kinase: LG045_01365.
* Deoxyuridine => dUMP. ATP + Deoxyuridine <=> ADP + dUMP (R02099, EC 2.7.1.21). Catalysed by thymidine kinase: LG045_07215.
* Deoxyuridine <=> Uracil. Deoxyuridine + Orthophosphate <=> Uracil + 2-Deoxy-D-ribose 1-phosphate (R02484, EC 2.4.2.2). Catalysed by pyrimidine-nucleoside phosphorylase: LG045_03960.
* Thymidine => dTMP. ATP + Thymidine <=> ADP + dTMP (R01567, EC 2.7.1.21). Catalysed by thymidine kinase: LG045_07215.
* Thymidine <=> Thymine + 2-Deoxy-D-ribose 1-phosphate. Thymidine + Orthophosphate <=> Thymine + 2-Deoxy-D-ribose 1-phosphate (R01570, EC 2.4.2.2). Catalysed by pyrimidine-nucleoside phosphorylase: LG045_03960.
* Cytosine <=> Cytidine. Cytidine + Orthophosphate <=> Cytosine + alpha-D-Ribose 1-phosphate (R02296, EC 2.4.2.2). Catalysed by pyrimidine-nucleoside phosphorylase: LG045_03960.
* Cytidine => CMP. ATP + Cytidine <=> ADP + CMP (R00513, EC 2.7.1.48). Catalysed by uridine kinase: LG045_05800.
* Cytidine => CMP. UTP + Cytidine <=> UDP + CMP (R00516). Catalysed by uridine kinase: LG045_05800.
* CMP <=> CDP. ATP + CMP <=> ADP + CDP (R00512, EC 2.7.4.25). Catalysed by CMP/dCMP kinase: LG045_04665.
* CDP => dCDP. dCDP + Thioredoxin disulfide + H2O <=> Thioredoxin + CDP (R02024, EC 1.17.4.1). Catalysed by ribonucleoside-diphosphate reductase alpha chain: nrdE; ribonucleoside-diphosphate reductase beta chain: nrdF.
* dCMP => dUMP. dCMP + H2O <=> dUMP + Ammonia (R01663, EC 3.5.4.12). Catalysed by dCMP deaminase: LG045_06460.
* dCMP <=> dCDP. ATP + dCMP <=> ADP + dCDP (R01665, EC 2.7.4.25). Catalysed by CMP/dCMP kinase: LG045_04665.
* Cytidine => CMP. GTP + Cytidine <=> GDP + CMP (R00517, EC 2.7.1.48). Catalysed by uridine kinase: LG045_05800.
* Cytidine => CMP. dATP + Cytidine <=> dADP + CMP (R01548). Catalysed by uridine kinase: LG045_05800.
* Cytidine => CMP. dGTP + Cytidine <=> dGDP + CMP (R02091). Catalysed by uridine kinase: LG045_05800.
* Cytidine => CMP. dCTP + Cytidine <=> dCDP + CMP (R02371). Catalysed by uridine kinase: LG045_05800.
* Cytidine => CMP. dUTP + Cytidine <=> dUDP + CMP (R02372). Catalysed by uridine kinase: LG045_05800.
* P1,P4-Bis(5'-uridyl) tetraphosphate => UTP. P1,P4-Bis(5'-uridyl) tetraphosphate + H2O <=> UTP + UMP (R00969, EC 3.6.1.17). Catalysed by bis(5'-nucleosidyl)-tetraphosphatase: LG045_08685.

This pathway is Pyrimidine metabolism - Limosilactobacillus gastricus.
KEGG pathway lgas00240
Class: Metabolism > Nucleotide metabolism
